Organism: Acer truncatum
Source: MapMan bin assignment (PLAZA 5.0)

Genes assigned to this bin (1):
- Atru.chr12.1913

MapMan bin: Solute transport > primary active transport > V-type ATPase complex > peripheral V1 subcomplex > subunit H
Identifier: 24.1.1.2.8
Parent bin: Solute transport > primary active transport > V-type ATPase complex > peripheral V1 subcomplex
